Pathway: Benzoate degradation - Corynebacterium gottingense
KEGG pathway cgoi00362
Organism: Corynebacterium gottingense (Prokaryotes > Bacteria > Actinomycetota > Corynebacterium)
Projected from a reference pathway through KEGG orthologs, so not all of it need apply to this organism.
Only part of this genome's gene assignments is listed here.
Class: Metabolism > Xenobiotics biodegradation and metabolism

## Reactions
  2-Oxo-2,3-dihydrofuran-5-acetate => 3-Oxoadipate. 2-Oxo-2,3-dihydrofuran-5-acetate + H2O <=> 3-Oxoadipate (R02991, EC 3.1.1.24). Catalysed by 3-oxoadipate enol-lactonase: catD1 (CGOTT_09190), catD2 (CGOTT_10840).
  (S)-3-Hydroxybutanoyl-CoA => Acetoacetyl-CoA. (S)-3-Hydroxybutanoyl-CoA + NADP+ <=> Acetoacetyl-CoA + NADPH + H+ (R01976, EC 1.1.1.157). Catalysed by 3-hydroxybutyryl-CoA dehydrogenase: mmgB (CGOTT_11625).
  Acetoacetyl-CoA => Acetyl-CoA. 2 Acetyl-CoA <=> CoA + Acetoacetyl-CoA (R00238, EC 2.3.1.9). Catalysed by acetyl-CoA C-acetyltransferase: thlA (CGOTT_10860).
